Coenzyme A biosynthesis in Pseudomonas saudiphocaensis

Class: Cofactor biosynthesis. Proteins placed by automatic annotation (unreviewed entries).

Sub-pathway: CoA from (R)-pantothenate
Step 1 of 5: pantothenate kinase (EC 2.7.1.33). Genes: coaX (BN1079_02978, A0A078M0R8)
  (R)-pantothenate + ATP = (R)-4'-phosphopantothenate + ADP + H(+) [RHEA:16373]
Step 3 of 5: phosphopantothenoylcysteine decarboxylase (EC 4.1.1.36); phosphopantothenate--cysteine ligase (CTP) (EC 6.3.2.5). Genes: coaBC (BN1079_02794, A0A078LW97)
  N-[(R)-4-phosphopantothenoyl]-L-cysteine + H(+) = (R)-4'-phosphopantetheine + CO2 [RHEA:16793]
  (R)-4'-phosphopantothenate + L-cysteine + CTP = N-[(R)-4-phosphopantothenoyl]-L-cysteine + CMP + diphosphate + H(+) [RHEA:19397]
Step 4 of 5: pantetheine-phosphate adenylyltransferase (EC 2.7.7.3). Genes: coaD (BN1079_02108, A0A078LQL4)
  (R)-4'-phosphopantetheine + ATP + H(+) = 3'-dephospho-CoA + diphosphate [RHEA:19801]
Step 5 of 5: dephospho-CoA kinase (EC 2.7.1.24). Genes: coaE (BN1079_03168, A0A078LX87)
  3'-dephospho-CoA + ATP = ADP + CoA + H(+) [RHEA:18245]
